# Phosphotransferase system (PTS) - Corynebacterium kroppenstedtii
KEGG pathway ckp02060
Organism: Corynebacterium kroppenstedtii (Prokaryotes > Bacteria > Actinomycetota > Corynebacterium)
Genes are placed on KEGG's reference pathway by orthology. The organism may not use every step.
Class: Environmental Information Processing > Membrane transport

The phosphoenolpyruvate (PEP)-dependent phosphotransferase system (PTS) is a major mechanism used by bacteria for uptake of carbohydrates, particularly hexoses, hexitols, and disaccharides, where the source of energy is from PEP. The PTS consists of two general components, enzyme I (EI) and histidine phosphocarrier protein (HPr), and of membrane-bound sugar specific permeases (enzymes II). Each enzyme II (EII) complex consists of one or two hydrophobic integral membrane domains (domains C and D) and two hydrophilic domains (domains A and B). EII complexes may exist as distinct proteins or as a single multidomain protein. The PTS catalyzes the uptake of carbohydrates and their conversion into their respective phosphoesters during transport. There are four successive phosphoryl transfers in the PTS. Initial autophosphorylation of EI, using PEP as a substrate, is followed by transfer of the phosphoryl group from EI to HPr. EIIA catalyzes the self-phosphoryl transfer from HPr after which the phosphoryl group is transferred to histidine or cysteine residues of EIIB. The sugar is transported through the membrane-bound EIIC and is phosphorylated by the appropriate sugar-specific EIIB.

Interactions and regulation (reference wiring, genes placed by orthology)
- ptsI activates ptsH by phosphorylation.
- ptsH activates nagE, ptsS, bglP/bglF/ptsG and manP by phosphorylation.
- nagE is linked to N-Acetyl-D-glucosamine 6-phosphate (relation type not given).
- bglP/bglF/ptsG is linked to Arbutin 6-phosphate/Salicin 6-phosphate (relation type not given).
- ptsS is linked to Sucrose 6-phosphate (relation type not given).
- manP activates D-Mannose 6-phosphate by phosphorylation.
- ptsH activates ptsF by phosphorylation.
- fruK is linked to beta-D-Fructose 1,6-bisphosphate (relation type not given).
- N-Acetyl-D-glucosamine is linked to nagE (relation type not given).
- Sucrose is linked to ptsS (relation type not given).
- Arbutin/Salicin is linked to bglP/bglF/ptsG (relation type not given).
- D-Mannose activates manP by phosphorylation.

Genes
- ptsI (ckrop_1089): phosphoenolpyruvate-protein phosphotransferase [K08483; EC 2.7.3.9]
- ptsH (ckrop_1094): phosphocarrier protein [K02784]
- nagE (ckrop_0231): N-acetylglucosamine specific PTS system component [K02804; EC 2.7.1.193]
- ptsS (ckrop_1696): sucrose specific PTS system component [K02810; EC 2.7.1.211]
- bglP (ckrop_0072): beta-glucoside specific PTS system component [K02757; EC 2.7.1.-]
- bglF (ckrop_1780): beta-glucoside specific PTS system component [K02757; EC 2.7.1.-]
- ptsG (ckrop_0817): glucose specific PTS system component [K02757; EC 2.7.1.-]
- manP (ckrop_0165): mannose specific PTS system component [K25814; EC 2.7.1.191]
- ptsF (ckrop_1092): fructose specific PTS system component [K02770; EC 2.7.1.202]
- fruK (ckrop_1091): 1-phosphofructokinase [K00882; EC 2.7.1.56]
